L-proline degradation into L-glutamate in Fulvimarina pelagi HTCC2506

Class: Amino-acid degradation. Proteins placed by automatic annotation (unreviewed entries).

Sub-pathway: L-glutamate from L-proline
Step 2 of 2: L-glutamate gamma-semialdehyde dehydrogenase (EC 1.2.1.88); proline dehydrogenase (EC 1.5.5.2). Genes: FP2506_04631 (Q0FZV6)
  L-glutamate 5-semialdehyde + NAD(+) + H2O = L-glutamate + NADH + 2 H(+) [RHEA:30235]
  L-proline + a quinone = (S)-1-pyrroline-5-carboxylate + a quinol + H(+) [RHEA:23784]
